Central Metabolism in Occidentia massiliensis Os18
Subsystem of EMBL GEMs Occidentia massiliensis Os18, a genome-scale metabolic model of Occidentia massiliensis Os18. It holds 5 reactions and 2 genes.
The model file names no subsystems; reactions are grouped by the subsystem or pathway that their identifiers have in BiGG, VMH, KEGG or MetaCyc, so a group may be only a fragment of its pathway.

reaction | equation | compartment | EC | gene rule | PMID
GHBDHy: Gamma-hydroxybutyrate dehydrogenase (NADPH) | H+ + NADPH + Succinic semialdehyde <-> Gamma-hydroxybutyrate + NADP+ | cytosol | 1.1.1.-, 1.1.1. | - | -
OCOAT3r: 3-oxoacid CoA-transferase (Succinyl-CoA: 4-hydroxybutanoate) | Gamma-hydroxybutyrate + Succinyl-CoA <-> Succinate + 4-Hydroxybutanoyl-CoA | cytosol | - | - | -
OCOAT1: 3-oxoacid CoA-transferase (Succinyl-CoA: acetoacetate) | Acetoacetate + Succinyl-CoA -> Acetoacetyl-CoA + Succinate | cytosol | 2.8.3.5 | WP_019231779.1 | -
PPDK: Pyruvate,phosphate dikinase. | ATP + Phosphate + Pyruvate -> AMP + H+ + Phosphoenolpyruvate + Diphosphate | cytosol | 2.7.9.1 | WP_019231451.1 | -
VACOAI: Vinylacetyl-CoA Delta-isomerase | Vinylacetyl-CoA <-> Crotonoyl-CoA | cytosol | 5.3.3.3 | - | -